Glycerophospholipid metabolism in Photobacterium jeanii

Class: Membrane lipid metabolism. Proteins placed by automatic annotation (unreviewed entries).

Member: glycerol-3-phosphate dehydrogenase [NAD(P)(+)] (EC 1.1.1.94); glycerol-3-phosphate dehydrogenase (NAD(+)) (EC 1.1.1.8). Genes: gpsA (A3K86_08780, A0A178KIC7)
  sn-glycerol 3-phosphate + NAD(+) = dihydroxyacetone phosphate + NADH + H(+) [RHEA:11092]
  sn-glycerol 3-phosphate + NADP(+) = dihydroxyacetone phosphate + NADPH + H(+) [RHEA:11096]
